(R)-pantothenate biosynthesis in Nocardioides agri

Class: Cofactor biosynthesis. Proteins placed by automatic annotation (unreviewed entries).

Sub-pathway: (R)-pantoate from 3-methyl-2-oxobutanoate
Step 1 of 2: 3-methyl-2-oxobutanoate hydroxymethyltransferase (EC 2.1.2.11). Genes: panB (GON03_19520, A0A6L6Y1E6)
  (6R)-5,10-methylene-5,6,7,8-tetrahydrofolate + 3-methyl-2-oxobutanoate + H2O = 2-dehydropantoate + (6S)-5,6,7,8-tetrahydrofolate [RHEA:11824]
Step 2 of 2: 2-dehydropantoate 2-reductase (EC 1.1.1.169). Genes: GON03_05645 (A0A6L6XPL6)
  (R)-pantoate + NADP(+) = 2-dehydropantoate + NADPH + H(+) [RHEA:16233]

Sub-pathway: beta-alanine from L-aspartate
Step 1 of 1: aspartate 1-decarboxylase (EC 4.1.1.11). Genes: panD (GON03_14650, A0A6L6XUK2)
  L-aspartate + H(+) = beta-alanine + CO2 [RHEA:19497]

Sub-pathway: (R)-pantothenate from (R)-pantoate and beta-alanine
Step 1 of 1: pantoate--beta-alanine ligase (AMP-forming) (EC 6.3.2.1). Genes: panC (GON03_14645, A0A6L6XUG7)
  (R)-pantoate + beta-alanine + ATP = (R)-pantothenate + AMP + diphosphate + H(+) [RHEA:10912]
